Organism: Swingsia samuiensis AH83, genome GCF_006542355.1 (Alphaproteobacteria); 10 of 14 orthologous groups of one pathway present.

- GlnS, Glutamyl-tRNA synthetase (COG0008; EC 6.1.1.17): E3D00_RS03495 (WP_141462354.1, 467 aa), E3D00_RS07880 (WP_141461483.1, 444 aa)
- HemB, Delta-aminolevulinic acid dehydratase (porphobilinogen synthase) (COG0113; EC 4.2.1.24): E3D00_RS09915 (WP_141462181.1, 331 aa)
- HemC, Porphobilinogen deaminase (COG0181; EC 2.5.1.61): E3D00_RS08385 (WP_141461655.1, 350 aa)
- HemD, Uroporphyrinogen-III synthase (COG1587; EC 4.2.1.75): E3D00_RS08390 (WP_141461657.1, 225 aa)
- HemE, Uroporphyrinogen-III decarboxylase (COG0407; EC 4.1.1.37): E3D00_RS04415 (WP_141460299.1, 349 aa)
- HemF, Coproporphyrinogen III oxidase, oxygen-dependent (COG0408; EC 1.3.3.3): E3D00_RS08430 (WP_141461669.1, 305 aa)
- HemN, Coproporphyrinogen III oxidase, SAM-dependent (COG0635; EC 1.3.98.3): E3D00_RS02325 (WP_141459592.1, 383 aa)
- HemJ, Protoporphyrinogen oxidase HemJ (COG1981; EC 1.3.99.-): E3D00_RS04405 (WP_141460294.1, 148 aa)
- HemH, Protoheme ferro-lyase (ferrochelatase) (COG0276; EC 4.99.1.1): E3D00_RS05095 (WP_141460526.1, 345 aa)
- CysG2, Siroheme synthase (precorrin-2 oxidase/ferrochelatase domain) (COG1648; EC 1.3.1.76): E3D00_RS09190 (WP_246091421.1, 465 aa)
Not found in this genome: HemA (COG0373), HemL (COG0001), FldA (COG0716), HemY (COG1232)

Pathway or system: Heme biosynthesis.
